One subsystem of Gut microbiome atlas model msp_1541, a genome-scale metabolic model of unclassified Lachnospiraceae (metagenomic species pangenome msp_1541): 14 reactions.
The model file names no subsystems; reactions are grouped by the subsystem or pathway that their identifiers have in BiGG, VMH, KEGG or MetaCyc, so a group may be only a fragment of its pathway.

- H2O + NAD => AMP + Nicotinamide ribonucleotide in the cytosol. NAD+ phosphohydrolase (EC 3.6.1.22, 3.6.1.9), no gene assigned.
- H2O + Nicotinamide ribonucleotide => NH3 + Nicotinate ribonucleotide in the cytosol. Nicotinamide-D-ribonucleotide amidohydrolase (EC 3.5.1.42), no gene assigned.
- PPi + Nicotinate ribonucleotide <=> H+ + PRPP + Niacin in the cytosol. Nicotinate D-ribonucleotide:pyrophosphate phosphoribosyltransferase (EC 2.4.2.11), no gene assigned.
- Phosphate + Nicotinate D-ribonucleoside <=> Niacin + Ribose 1-phosphate in the cytosol. Nicotinate D-ribonucleoside:orthophosphate ribosyltransferase (EC 2.4.2.1), no gene assigned.
- Phosphate + N-Ribosylnicotinamide <=> Nicotinamide + Ribose 1-phosphate in the cytosol. N-Ribosylnicotinamide:orthophosphate ribosyltransferase (EC 2.4.2.1), no gene assigned.
- H2O + Nicotinamide => NH3 + Niacin in the cytosol. Nicotinamide amidohydrolase (EC 3.5.1.19), no gene assigned.
- ATP + Nicotinate ribonucleotide <=> PPi + Deamido-NAD in the cytosol. ATP:nicotinamide-nucleotide adenylyltransferase (EC 2.7.7.1, 2.7.7.18), no gene assigned.
- H2O + ATP + L-Glutamine + Deamido-NAD => NAD + PPi + AMP + L-Glutamate in the cytosol. Deamido-NAD+:L-glutamine amido-ligase (AMP-forming) (EC 6.3.5.1), no gene assigned.
- H2O + Deamido-NAD => AMP + Nicotinate ribonucleotide in the cytosol. Deamino-NAD+ nucleotidohydrolase (EC 3.6.1.9, 3.6.1.22), no gene assigned.
- H2O + Nicotinate ribonucleotide => Phosphate + H+ + Nicotinate D-ribonucleoside in the cytosol. Nicotinate D-ribonucleotide phosphohydrolase (EC 3.1.3.5), no gene assigned.
- H2O + Nicotinamide ribonucleotide => Phosphate + H+ + N-Ribosylnicotinamide in the cytosol. Nicotinamide ribonucleotide phosphohydrolase (EC 3.1.3.5), no gene assigned.
- H2O + N-Ribosylnicotinamide => H+ + D-Ribose + Nicotinamide in the cytosol. N-Ribosylnicotinamide ribohydrolase (EC 3.2.2.1), no gene assigned.
- NADPH + H+ + 6-Hydroxynicotinate => H2O + NADP + Niacin in the cytosol. nicotinate:NADP+ 6-oxidoreductase (hydroxylating) (EC 1.17.1.5), no gene assigned.
- 2,3-Dimethylmalate <=> H2O + Dimethylmaleic acid in the cytosol. 2,3-Dimethylmalate hydro-lyase (EC 4.2.1.85), no gene assigned.

Subsystem: Nicotinate and nicotinamide metabolism